Organism: Brassica oleracea var. capitata
Source: Boleracea_capitataCyc enzyme list, placed on PMN pathways by enzyme name (computationally predicted pathway/genome database)

Reaction steps:
1. UDP-α-D-glucose => H2O + UDP-4-dehydro-6-deoxy-α-D-glucose (EC 4.2.1.76)
   enzyme: UDP-glucose 4,6-dehydratase, encoded by Bol035123, Bol038273, Bol005996, Bol027475, Bol039108
2. UDP-4-dehydro-6-deoxy-α-D-glucose <=> UDP-4-dehydro-β-L-rhamnose (EC 5.1.3)
   enzyme: UDP-4-dehydro-6-deoxy-alpha-D-glucose 3,5-epimerase, encoded by Bol035123, Bol038273, Bol010451, Bol005996, Bol027475, Bol039108
3. UDP-4-dehydro-β-L-rhamnose + NADPH + H+ => UDP-β-L-rhamnose + NADP+ (EC 1.1.1)
   enzyme: UDP-4-keto-rhamnose-4-keto-reductase, encoded by Bol035123, Bol038273, Bol010451, Bol005996, Bol027475, Bol039108
4. UDP-α-D-glucose + H2O + 2 NAD+ => UDP-α-D-glucuronate + 2 NADH + 3 H+ (EC 1.1.1.22)
   enzyme: UDP-glucose 6-dehydrogenase, encoded by Bol040121, Bol034341, Bol030459, Bol021235, Bol043026
5. UDP-α-D-glucuronate + H+ => UDP-α-D-xylose + CO2 (EC 4.1.1.35)
   enzyme: UDP-xylose synthase, encoded by Bol045707, Bol023431, Bol045706, Bol008357, Bol008359, Bol033241, Bol014427, Bol025128, Bol006538, Bol026406, Bol029632, Bol020642, Bol025939, Bol029631, Bol036842, Bol041194, Bol015490, Bol013953, Bol010822
6. H+ + UDP-α-D-glucuronate => UDP-D-apiose + CO2 (EC 4.1.1)
7. UDP-α-D-glucuronate => UDP-α-D-galacturonate (EC 5.1.3.6)
   enzyme: UDP-glucuronate 4-epimerase, encoded by Bol037324, Bol029542, Bol042416, Bol020087, Bol033667, Bol045218, Bol028700
8. UDP-α-D-xylose <=> UDP-β-L-arabinopyranose (EC 5.1.3.5)
   enzyme: UDP-xylose 4-epimerase, encoded by Bol029129, Bol027393, Bol011925, Bol006810, Bol006375, Bol018623, Bol042139, Bol028352, Bol009597

Genes (46): Bol035123, Bol038273, Bol005996, Bol027475, Bol039108, Bol010451, Bol040121, Bol034341, Bol030459, Bol021235, Bol043026, Bol045707, Bol023431, Bol045706, Bol008357, Bol008359, Bol033241, Bol014427, Bol025128, Bol006538, Bol026406, Bol029632, Bol020642, Bol025939, Bol029631, Bol036842, Bol041194, Bol015490, Bol013953, Bol010822, Bol037324, Bol029542, Bol042416, Bol020087, Bol033667, Bol045218, Bol028700, Bol029129, Bol027393, Bol011925, Bol006810, Bol006375, Bol018623, Bol042139, Bol028352, Bol009597

Pathway name: UDP-sugars interconversion

Identifier: PWY-5114
Pathway class: Metabolite Interconversion; UDP-sugar Biosynthesis
Sub-pathways: UDP-α-D-galacturonate biosynthesis I (from UDP-D-glucuronate); UDP-α-D-xylose biosynthesis; UDP-β-L-arabinose biosynthesis I (from UDP-α-D-xylose); UDP-β-L-rhamnose biosynthesis
Linked pathways: UDP-α-D-galacturonate -> UDP-α-D-galacturonate biosynthesis II (from D-galacturonate); UDP-β-L-arabinopyranose -> UDP-β-L-arabinose biosynthesis II (from β-L-arabinose)
Evidence in the reference record: computational

Summary (from the reference record of this pathway):
This super-pathway shows the interconnectivity of UDP-sugars in plants. For additional details on the various sugars, see the individual subpathways.
